A KEGG organism pathway
Organism: Owenweeksia hongkongensis (Prokaryotes > Bacteria > Bacteroidota > Owenweeksia)
Projected from a reference pathway through KEGG orthologs, so not all of it need apply to this organism.

Interactions and regulation (reference wiring, genes placed by orthology)
* Key: -> activation, -| inhibition, => induced expression, =| repressed expression, --- binding, -+- dissociation, ..> indirect effect, -/- lost interaction, ... state change.
* Oweho_2587 [MMAB] -> Cob(II)alamin (binding/association)
* Cobamide coenzyme -> Oweho_1495 [MUT]/Oweho_1496 [MUT]
* Cobamide coenzyme --- Oweho_1500 [MMAA]
* Oweho_1500 [MMAA] --- Oweho_1495 [MUT]/Oweho_1496 [MUT]

Genes
* Oweho_2587: ATP:cob(I)alamin adenosyltransferase [K00798; EC 2.5.1.17]
* Oweho_1500: LAO/AO transport system ATPase [K07588; EC 3.6.5.-]
* Oweho_1495: methylmalonyl-CoA mutase, N-terminal domain/subunit [K01847; EC 5.4.99.2]
* Oweho_1496: methylmalonyl-CoA mutase [K01847; EC 5.4.99.2]
* Oweho_3155: cobalamin-dependent methionine synthase I [K00548; EC 2.1.1.13]
* Oweho_3157: 5-methyltetrahydrofolate--homocysteine methyltransferase [K00548; EC 2.1.1.13]

The pathway described above: Cobalamin transport and metabolism - Owenweeksia hongkongensis
KEGG pathway oho04980
Class: Organismal Systems > Digestive system
